Biotin biosynthesis in Pyrococcus yayanosii CH1

Class: Cofactor biosynthesis. Proteins placed by automatic annotation (unreviewed entries).

Member: 8-amino-7-oxononanoate synthase (EC 2.3.1.47). Genes: PYCH_13610 (F8AFQ5)
  6-carboxyhexanoyl-[ACP] + L-alanine + H(+) = (8S)-8-amino-7-oxononanoate + holo-[ACP] + CO2 [RHEA:42288]
